Organism: Gossypium australe. Proteins placed by automatic annotation (unreviewed entries).

Sub-pathway: AMP from adenine
Step 1 of 1: adenine phosphoribosyltransferase (EC 2.4.2.7). Genes: apt (EPI10_026925, A0A5B6UU25), EPI10_032457 (A0A5B6X4T0), EPI10_033461 (A0A5B6X9B4)
  AMP + diphosphate = 5-phospho-alpha-D-ribose 1-diphosphate + adenine [RHEA:16609]

Sub-pathway: AMP from adenosine
Step 1 of 1: adenosine kinase (EC 2.7.1.20). Genes: EPI10_009426 (A0A5B6U7Y3), EPI10_018203 (A0A5B6UEZ5)
  adenosine + ATP = AMP + ADP + H(+) [RHEA:20824]

Pathway: AMP biosynthesis via salvage pathway (purine metabolism) in Gossypium australe.
